AGORA2 Tropheryma whipplei TW08 27: Phenylalanine metabolism
Organism: Tropheryma whipplei TW08 27
10 reactions and 10 genes.

1. 3-deoxy-D-arabino-heptulosonate 7-phosphate synthetase (DDPA), EC 4.1.2.15
   D-Erythrose 4-phosphate + H2O + Phosphoenolpyruvate → 2-Dehydro-3-deoxy-D-arabino-heptonate 7-phosphate + phosphate  (cytosol)
   Genes: TW_RS02945 and unknown genes

2. 3-dehydroquinate synthase (DHQS), EC 4.2.3.4
   2-Dehydro-3-deoxy-D-arabino-heptonate 7-phosphate → 3-Dehydroquinate + phosphate  (cytosol)
   Genes: aroB or WP_011096350.1

3. 3-dehydroquinate dehydratase, irreversible (DHQTi), EC 4.2.1.10
   3-Dehydroquinate → 3-Dehydroshikimate + H2O  (cytosol)
   Genes: TW_RS02140 or TW_RS02140

4. shikimate dehydrogenase (SHK3Dr), EC 1.1.1.25
   3-Dehydroshikimate + H+ + NADPH ⇌ NADP+ + Shikimate  (cytosol)
   Genes: TW_RS02120 or TW_RS02120

5. shikimate kinase (SHKK), EC 2.7.1.71
   ATP + Shikimate → ADP + H+ + Shikimate 5-phosphate  (cytosol)
   Genes: 218496.4.465_1.peg

6. 3-phosphoshikimate 1-carboxyvinyltransferase (PSCVT), EC 2.5.1.19
   Phosphoenolpyruvate + Shikimate 5-phosphate ⇌ 5-O-(1-Carboxyvinyl)-3-phosphoshikimate + phosphate  (cytosol)
   Genes: 218496.4.253.peg

7. chorismate synthase (CHORS), EC 4.2.3.5
   5-O-(1-Carboxyvinyl)-3-phosphoshikimate → chorismate + phosphate  (cytosol)
   Genes: 218496.4.464_9.peg

8. chorismate mutase (CHORM), EC 5.4.99.5
   chorismate → Prephenate  (cytosol)
   Genes: 218496.4.968_10.peg

9. L-arogenate:2-oxoglutarate aminotransferase (LARGNAT), EC 2.6.1.57
   L-Arogenate + Oxaloacetate ⇌ L-aspartate + Prephenate  (cytosol)
   Genes: 218496.4.891_21.peg

10. Phenylalanine Transaminase (PHETA1), EC 2.6.1.1, 2.6.1.42, 2.6.1.5, 2.6.1.57, 2.6.1.58, 2.6.1.9
   2-Oxoglutarate + L-phenylalanine ⇌ L-glutamate + keto-phenylpyruvate  (cytosol)
   Genes: 218496.4.891_21.peg

Genes: 218496.4.968_10.peg, 218496.4.464_9.peg, TW_RS02945, aroB, WP_011096350.1, TW_RS02140, 218496.4.891_21.peg, 218496.4.253.peg, TW_RS02120, 218496.4.465_1.peg